Chromatin organisation > chromatin structure > DNA bridging
Hordeum vulgare, MapMan bin assignment (PLAZA 5.0)

Identifier: 12.1.2
Parent bin: Chromatin organisation > chromatin structure
Child terms with annotated genes: Chromatin organisation > chromatin structure > DNA bridging > linker histone (H1) (5)

Chromatin organisation > chromatin structure > DNA bridging > linker histone (H1) (5):
Horvu_MOREX_2H01G576100 Horvu_MOREX_5H01G628900 Horvu_MOREX_5H01G629100 Horvu_MOREX_5H01G630400 Horvu_MOREX_7H01G067000
